UDP-alpha-D-glucuronate biosynthesis in Bombus vosnesenskii

Class: Nucleotide-sugar biosynthesis. Proteins placed by automatic annotation (unreviewed entries).

Sub-pathway: UDP-alpha-D-glucuronate from UDP-alpha-D-glucose
Step 1 of 1: UDP-glucose 6-dehydrogenase (EC 1.1.1.22). Genes: LOC117242007 (A0A6J3LG71)
  UDP-alpha-D-glucose + 2 NAD(+) + H2O = UDP-alpha-D-glucuronate + 2 NADH + 3 H(+) [RHEA:23596]
